Oxidoreductases: acting on the CH-NH2 group of donors (EC 1.4) in the metabolic network rhea_CLOAB of Clostridium acetobutylicum (strain ATCC 824 / DSM 792 / JCM 1419 / IAM 19013 / LMG 5710 / NBRC 13948 / NRRL B-527 / VKM B-1787 / 2291 / W)

- L-aspartate oxidase: L-aspartate + O2 <=> iminosuccinate + H2O2 [generic compartment 1]. Genes: CA_C1024. EC 1.4.3.16
